Organism: Bacteroides sp. 2_1_22
Category: Metabolite Pathway / Metabolic
Propagated by homology from SMP0000903

## Summary
The degradation of galactose, also known as Leloir pathway, requires 3 main enzymes once Beta-D-galactose has been converted to galactose through an Aldose-1-epimerase. These are: galactokinase , galactose-1-phosphate uridylyltransferase and UDP-glucose 4-epimerase. Beta-D-galactose can be uptaken from the environment through a galactose proton symporter. It can also be produced by lactose degradation involving a lactose permease to uptake lactose from the environment and a beta-galactosidase to turn lactose into Beta-D-galactose. Galactose is degraded through the following process: Beta-D-galactose is introduced into the cytoplasm through a galactose proton symporter, or it can be synthesized from an alpha lactose that is introduced into the cytoplasm through a lactose permease. Alpha lactose interacts with water through a beta-galactosidase resulting in a beta-D-glucose and beta-D-galactose. Beta-D-galactose is isomerized into D-galactose. D-Galactose undergoes phosphorylation through a galactokinase, hence producing galactose 1 phosphate. On the other side of the pathway, a gluose-1-phosphate (product of the interaction of alpha-D-glucose 6-phosphate with a phosphoglucomutase resulting in a alpha-D-glucose-1-phosphate, an isomer of Glucose 1-phosphate, or an isomer of Beta-D-glucose 1-phosphate) interacts with UTP and a hydrogen ion in order to produce a uridine diphosphate glucose. This is followed by the interaction of galactose-1-phosphate with an established amount of uridine diphosphate glucose through a galactose-1-phosphate uridylyltransferase, which in turn output a glucose-1-phosphate and a uridine diphosphate galactose. The glucose -1-phosphate is transformed into a uridine diphosphate glucose through UTP--glucose-1-phosphate uridylyltransferase. The product, uridine diphosphate glucose, can undergo a reversible reaction in which it can be turned into uridine diphosphategalactose through an UDP-glucose 4-epimerase, and so the cycle can keep going as long as more lactose or galactose is imported into the cell.

## Reactions among these elements
1. α-Lactose + Water => 2 D-Galactose; catalyst: Beta-galactosidase
2. D-Galactose + Adenosine triphosphate => Galactose 1-phosphate + Adenosine diphosphate; catalyst: Galactokinase, galactokinase
3. α-D-Glucose <=> β-D-Glucose; catalyst: Aldose 1-epimerase
4. β-D-glucose 1-phosphate => α-D-glucose-1-phosphate
5. α-D-glucose-1-phosphate <=> Glucose 1-phosphate
6. β-D-glucose 1-phosphate <=> Glucose 1-phosphate
7. β-D-Glucose 6-phosphate => Glucose 6-phosphate; catalyst: Aldose 1-epimerase
8. Uridine diphosphate glucose + Galactose 1-phosphate <=> Uridine diphosphategalactose + Glucose 1-phosphate; catalyst: UDP-glucose 4-epimerase
9. Uridine diphosphategalactose => Uridine diphosphate glucose; catalyst: UDP-glucose 4-epimerase

## Proteins
Nucleoside permease nupG; Galactokinase; Aldose 1-epimerase; Beta-galactosidase; Phosphoglucosamine mutase; Glucose-1-phosphate thymidylyltransferase; UDP-glucose 4-epimerase; Oxidoreductase

## Genes in the diagram
nupG, HMPREF0102_02668, galK, HMPREF0102_00336, HMPREF0102_04595, HMPREF0102_01893, glmM, rfbA, HMPREF0102_01646, galE, HMPREF0102_04633, HMPREF0102_02119, HMPREF0102_04162

## Compounds and other labels in the diagram
Adenosine diphosphate; Adenosine triphosphate; D-Galactose; Disulfide ; Galactose 1-phosphate; Gluconeogenesis; Glucose 1-phosphate; Glucose 6-phosphate; Hydrogen Ion; L-Malic acid; Protein; Pyridine; Pyrophosphate; Uridine diphosphategalactose; Uridine diphosphate glucose; Uridine triphosphate; Water; α-D-Glucose; α-D-glucose-1-phosphate; α-Lactose; β-D-Galactose; β-D-Glucose; β-D-glucose 1-phosphate; β-D-Glucose 6-phosphate

Pathway: Galactose Degradation/Leloir Pathway (SMP0437230)